Organism: Beta vulgaris subsp. vulgaris
Source: MapMan bin assignment (MapMan store resource 534)

Genes assigned to this bin (3):
- bv1_004330_arou
- bv7_162350_hsrq
- bv9_208130_euhx

MapMan bin: Cell division > cytokinesis > cell-plate formation > SNARE cell-plate vesicle fusion complex > Qc-SNARE component SYP71
Identifier: 13.4.2.3.3
Parent bin: Cell division > cytokinesis > cell-plate formation > SNARE cell-plate vesicle fusion complex
